mRNA surveillance pathway - Brevipalpus obovatus
KEGG pathway bobo03015
Organism: Brevipalpus obovatus (Eukaryotes > Animals > other Arthropods > Chelicerates)
Projected from a reference pathway through KEGG orthologs, so not all of it need apply to this organism.
Only part of this genome's gene assignments is listed here.
Class: Genetic Information Processing > Translation

[Genes]
mts (141851694): serine/threonine-protein phosphatase 2A catalytic subunit [K04382; EC 3.1.3.16]
Hel25E (141856524): ATP-dependent RNA helicase UAP56/SUB2 [K12812; EC 5.6.2.7]
mago (141851551): protein mago nashi [K12877]
141854042: nuclear cap-binding protein subunit 1 [K12882]
141849655: ATP-dependent RNA helicase [K13025; EC 5.6.2.7]
Wdr82 (141853615): COMPASS component SWD2 [K14962]
